One subsystem of AGORA2 Bacteroides caccae ERR1022396, a genome-scale metabolic model of Bacteroides caccae ERR1022396, version 2.01: 22 reactions and 13 genes.

1. (R)-2,3-Dihydroxy-3-methylpentanoate:NADP+ oxidoreductase, EC 1.1.1.86
   (R)-2,3-Dihydroxy-3-methylpentanoate + NADP+ <=> (R)-3-Hydroxy-3-methyl-2-oxopentanoate + H+ + NADPH  (cytosol)
   Genes: ERR1022396.contigs.RAST.CDS.296
   MetaNetX MNXR83171

2. (S)-2-Aceto-2-hydroxybutanoate isomerase, EC 1.1.1.86, 5.4.99.3
   (S)-2-Aceto-2-hydroxybutanoate <=> (R)-3-Hydroxy-3-methyl-2-oxopentanoate  (cytosol)
   Genes: ERR1022396.contigs.RAST.CDS.296
   MetaNetX MNXR76597

3. dihydroxy-acid dehydratase (2,3-dihydroxy-3-methylbutanoate), EC 4.2.1.9
   (R)-2,3-Dihydroxy-3-methylbutanoate => 3-methyl-2-oxobutanoate + H2O  (cytosol)
   Genes: ERR1022396.contigs.RAST.CDS.292
   MetaNetX MNXR68691

4. 3-methyl-2-oxobutanoate synthase, EC 2.3.3.13, 4.1.3.12
   3-Carboxy-3-hydroxy-4-methylpentanoate + CoA + H+ <=> 3-methyl-2-oxobutanoate + Acetyl-CoA + H2O  (cytosol)
   Genes: ERR1022396.contigs.RAST.CDS.215
   MetaNetX MNXR3135

5. Valine Transaminase, EC 2.6.1.42, 2.6.1.6
   2-Oxoglutarate + L-valine <=> 3-methyl-2-oxobutanoate + L-glutamate  (cytosol)
   Genes: ERR1022396.contigs.RAST.CDS.3703 or ERR1022396.contigs.RAST.CDS.3984
   KEGG R01214; MetaNetX MNXR96230

6. Isoleucine Transaminase, EC 2.6.1.42
   2-Oxoglutarate + L-isoleucine <=> 3-methyl-2-oxopentanoate + L-glutamate  (cytosol)
   Genes: ERR1022396.contigs.RAST.CDS.3984 or ERR1022396.contigs.RAST.CDS.3703
   Rhea 24804; KEGG R02199; MetaNetX MNXR96228

7. 2-oxoisovalerate dehydrogenase (acylating; 3-methyl-2-oxopentanoate), EC 1.2.1.25
   3-methyl-2-oxopentanoate + CoA + NAD+ => 2-methylbutanoyl-CoA(4-) + CO2 + NADH  (cytosol)
   MetaNetX MNXR79602

8. Leucine Transaminase, EC 2.6.1.42, 2.6.1.6, 2.6.1.67
   2-Oxoglutarate + L-leucine <=> 4-methyl-2-oxopentanoate + L-glutamate  (cytosol)
   Genes: ERR1022396.contigs.RAST.CDS.3703 or ERR1022396.contigs.RAST.CDS.3984
   Rhea 18324; KEGG R01090; MetaNetX MNXR96229

9. 2-oxoisovalerate dehydrogenase (acylating; 4-methyl-2-oxopentaoate), EC 1.2.1.25
   4-methyl-2-oxopentanoate + CoA + NAD+ <=> CO2 + Isovaleryl-CoA + NADH  (cytosol)
   MetaNetX MNXR3955

10. Dihydroxy-acid dehydratase (2,3-dihydroxy-3-methylpentanoate), EC 4.2.1.9
   (R)-2,3-Dihydroxy-3-methylpentanoate => 3-methyl-2-oxopentanoate + H2O  (cytosol)
   Genes: ERR1022396.contigs.RAST.CDS.292
   MetaNetX MNXR79704

11. 3-isopropylmalate dehydrogenase (EC 1.1.1.85)
   3-Carboxy-2-hydroxy-4-methylpentanoate + NAD+ <=> 3-Carboxy-4-methyl-2-oxopentanoate + H+ + NADH  (cytosol)
   Genes: ERR1022396.contigs.RAST.CDS.211
   MetaNetX MNXR3132

12. 3-isopropylmalate dehydratase, EC 4.2.1.33
   3-Carboxy-2-hydroxy-4-methylpentanoate <=> 2-Isopropylmaleate + H2O  (cytosol)
   Genes: ERR1022396.contigs.RAST.CDS.213 or ERR1022396.contigs.RAST.CDS.214 or (ERR1022396.contigs.RAST.CDS.213 and ERR1022396.contigs.RAST.CDS.214)
   MetaNetX MNXR3134

13. 2-isopropylmalate hydratase, EC 4.2.1.33
   2-Isopropylmaleate + H2O <=> 3-Carboxy-3-hydroxy-4-methylpentanoate  (cytosol)
   Genes: ERR1022396.contigs.RAST.CDS.213 or ERR1022396.contigs.RAST.CDS.214 or (ERR1022396.contigs.RAST.CDS.213 and ERR1022396.contigs.RAST.CDS.214)
   MetaNetX MNXR3133

14. ketol-acid reductoisomerase (2,3-dihydroxy-3-methylbutanoate), EC 1.1.1.86
   (R)-2,3-Dihydroxy-3-methylbutanoate + NADP+ <=> (S)-2-Acetolactate + H+ + NADPH  (cytosol)
   Genes: ERR1022396.contigs.RAST.CDS.296
   MetaNetX MNXR69294

15. 2-Acetolactate pyruvate-lyase (carboxylating), EC 2.2.1.6
   (S)-2-Acetolactate + Thiamine diphosphate <=> Hydroxy ethyl Thiamin diphosphate + Pyruvate  (cytosol)
   Genes: ERR1022396.contigs.RAST.CDS.293 and ERR1022396.contigs.RAST.CDS.294
   MetaNetX MNXR70454

16. (S)-2-Aceto-2-hydroxybutanoate pyruvate-lyase (carboxylating), EC 2.2.1.6
   2-Oxobutanoate + Hydroxy ethyl Thiamin diphosphate <=> (S)-2-Aceto-2-hydroxybutanoate + Thiamine diphosphate  (cytosol)
   Genes: ERR1022396.contigs.RAST.CDS.294 and ERR1022396.contigs.RAST.CDS.293
   MetaNetX MNXR79679

17. pyruvatethiamin diphosphate acetaldehydetransferase, EC 2.2.1.6
   H+ + Pyruvate + Thiamine diphosphate => CO2 + Hydroxy ethyl Thiamin diphosphate  (cytosol)
   Genes: ERR1022396.contigs.RAST.CDS.293 and ERR1022396.contigs.RAST.CDS.294
   MetaNetX MNXR73600

18. (S)-2-Acetolactate isomerase, EC 5.4.99.3, 1.1.1.86
   (S)-2-Acetolactate <=> 2-Oxo-3-hydroxyisovalerate  (cytosol)
   Genes: ERR1022396.contigs.RAST.CDS.296
   MetaNetX MNXR74397

19. ketol-acid reductoisomerase (2,3-dihydroxy-3-methylbutanoate), EC 1.1.1.86
   (R)-2,3-Dihydroxy-3-methylbutanoate + NADP+ <=> 2-Oxo-3-hydroxyisovalerate + H+ + NADPH  (cytosol)
   Genes: ERR1022396.contigs.RAST.CDS.296
   MetaNetX MNXR74267

20. Leucine oxidation by gut bacteria
   2 H2O + 3 L-leucine => CO2 + 2 Isocaproate + Isovalerate, 3-Methylbutanoate + 3 Ammonium  (cytosol)

21. Methylmalonyl Coenzyme A Decarboxylase, EC 4.1.1.9
   H+ + (S)-methylmalonyl-CoA(5-) => CO2 + Propanoyl-CoA  (cytosol)
   Genes: (ERR1022396.contigs.RAST.CDS.1431 or ERR1022396.contigs.RAST.CDS.1740) or ERR1022396.contigs.RAST.CDS.1743
   MetaNetX MNXR74464

22. Valine oxidation by gut bacteria
   4 H2O + 5 L-valine => CO2 + H+ + 6 Isobutyrate, 2-Methylpropanoate + 5 Ammonium  (cytosol)

Genes: ERR1022396.contigs.RAST.CDS.296, ERR1022396.contigs.RAST.CDS.215, ERR1022396.contigs.RAST.CDS.294, ERR1022396.contigs.RAST.CDS.293, ERR1022396.contigs.RAST.CDS.292, ERR1022396.contigs.RAST.CDS.3984, ERR1022396.contigs.RAST.CDS.3703, ERR1022396.contigs.RAST.CDS.211, ERR1022396.contigs.RAST.CDS.213, ERR1022396.contigs.RAST.CDS.214, ERR1022396.contigs.RAST.CDS.1431, ERR1022396.contigs.RAST.CDS.1740, ERR1022396.contigs.RAST.CDS.1743

Subsystem: Valine, leucine, and isoleucine metabolism